EMBL GEMs Streptomyces hokutonensis R1 NS 10: Glucan Metabolism
Organism: Streptomyces hokutonensis R1 NS 10
5 reactions and 4 genes.
The model file names no subsystems; reactions are grouped by the subsystem or pathway that their identifiers have in BiGG, VMH, KEGG or MetaCyc, so a group may be only a fragment of its pathway.

1. Glucan hydrolysis by beta-1,4- and beta-1,3 glucosidase (GLS)
   3 H2O + Beta-1,3/1,4-glucan (Barley, n=4, Glc beta1->3,4 Glc) => 4 D-Glucose  (cytosol)
   Genes: WP_019068029.1 or WP_019068505.1 or WP_019071661.1

2. Glucan hydrolysis by beta-1,4- and beta-1,3 glucosidase (GLS2)
   5 H2O + Beta-1,3/1,4-glucan (Barley, n=6, Glc beta1->3,4 Glc) => 6 D-Glucose  (cytosol)
   Genes: WP_019068029.1 or WP_019068505.1 or WP_019071661.1

3. Glucan hydrolysis by beta-1,4- and beta-1,3 glucosidase (GLS2e)
   249 H2O + Beta-1,3/1,4-glucan (Barley, n=1500, Glc beta1->3,4 Glc) => 250 Beta-1,3/1,4-glucan (Barley, n=6, Glc beta1->3,4 Glc)  (extracellular space)
   Genes: WP_019074785.1

4. Glucan hydrolysis by beta-1,4- and beta-1,3 glucosidase (GLS3e)
   309 H2O + Beta-1,3/1,4-glucan (Barley, n=1500, Glc beta1->3,4 Glc) => 180 Beta-1,3/1,4-glucan (Barley, n=4, Glc beta1->3,4 Glc) + 130 Beta-1,3/1,4-glucan (Barley, n=6, Glc beta1->3,4 Glc)  (extracellular space)
   Genes: WP_019074785.1

5. Glucan hydrolysis by beta-1,4- and beta-1,3 glucosidase (GLSe)
   374 H2O + Beta-1,3/1,4-glucan (Barley, n=1500, Glc beta1->3,4 Glc) => 375 Beta-1,3/1,4-glucan (Barley, n=4, Glc beta1->3,4 Glc)  (extracellular space)
   Genes: WP_019074785.1